Polyketide sugar unit biosynthesis - Pengzhenrongella phosphoraccumulans
KEGG pathway pphp00523
Organism: Pengzhenrongella phosphoraccumulans (Prokaryotes > Bacteria > Actinomycetota > Pengzhenrongella)
The steps and any description are KEGG's general ones. This genome's genes are matched to them by orthology.
Class: Metabolism > Metabolism of terpenoids and polyketides

dTDP-L-Rha biosynthesis, Glc-1P => dTDP-L-Rha (module M00793, complete in this genome)
1. D-Glucose 1-phosphate => dTDP-glucose. dTTP + D-Glucose 1-phosphate <=> Diphosphate + dTDP-glucose (R02328, EC 2.7.7.24). Catalysed by glucose-1-phosphate thymidylyltransferase: rfbA (VTA80_14290), rfbA (VTA80_14335).
2. dTDP-glucose => dTDP-4-oxo-6-deoxy-D-glucose. dTDP-glucose <=> dTDP-4-oxo-6-deoxy-D-glucose + H2O (R06513, EC 4.2.1.46). Catalysed by dTDP-glucose 4,6-dehydratase: rfbB (VTA80_14100).
3. dTDP-4-oxo-6-deoxy-D-glucose <=> dTDP-4-dehydro-beta-L-rhamnose (R06514, EC 5.1.3.13). Catalysed by dTDP-4-dehydrorhamnose 3,5-epimerase: rfbC (VTA80_14205).
4. dTDP-4-dehydro-beta-L-rhamnose => dTDP-L-rhamnose. dTDP-L-rhamnose + NADP+ <=> dTDP-4-dehydro-beta-L-rhamnose + NADPH + H+ (R02777, EC 1.1.1.133). Catalysed by dTDP-4-dehydrorhamnose reductase: rfbD (VTA80_14210).

Further reactions
  dTDP-6-deoxy-beta-L-talose <=> dTDP-L-rhamnose (R10279, EC 5.1.3.25). Catalysed by dTDP-L-rhamnose 4-epimerase: VTA80_08975, VTA80_14325, VTA80_14785, VTA80_19675.

Modules complete in this genome
  dTDP-L-Rha biosynthesis, Glc-1P => dTDP-L-Rha (M00793)
